Organism: Rhodococcus ruber BKS 20-38. Proteins placed by automatic annotation (unreviewed entries).

Sub-pathway: alpha-ribazole from 5,6-dimethylbenzimidazole
Step 1 of 2: nicotinate-nucleotide--dimethylbenzimidazole phosphoribosyltransferase (EC 2.4.2.21). Genes: cobT (G352_00122, M2YZD6)
  5,6-dimethylbenzimidazole + nicotinate beta-D-ribonucleotide = alpha-ribazole 5'-phosphate + nicotinate + H(+) [RHEA:11196]

Pathway: alpha-ribazole biosynthesis (nucleoside biosynthesis) in Rhodococcus ruber BKS 20-38.
